Citrate cycle (TCA cycle) - Rossellomorea aquimaris
KEGG pathway raz00020
Organism: Rossellomorea aquimaris (Prokaryotes > Bacteria > Bacilli > Rossellomorea)
The steps and any description are KEGG's general ones. This genome's genes are matched to them by orthology.
Class: Metabolism > Carbohydrate metabolism

The citrate cycle (TCA cycle, Krebs cycle) is an important aerobic pathway for the final steps of the oxidation of carbohydrates and fatty acids. The cycle starts with acetyl-CoA, the activated form of acetate, derived from glycolysis and pyruvate oxidation for carbohydrates and from beta oxidation of fatty acids. The two-carbon acetyl group in acetyl-CoA is transferred to the four-carbon compound of oxaloacetate to form the six-carbon compound of citrate. In a series of reactions two carbons in citrate are oxidized to CO2 and the reaction pathway supplies NADH for use in the oxidative phosphorylation and other metabolic processes. The pathway also supplies important precursor metabolites including 2-oxoglutarate. At the end of the cycle the remaining four-carbon part is transformed back to oxaloacetate. According to the genome sequence data, many organisms seem to lack genes for the full cycle, but contain genes for specific segments.

Citrate cycle (TCA cycle, Krebs cycle) (module M00009, complete in this genome):
Step 1: Acetyl-CoA + Oxaloacetate <=> Citrate. Citrate + CoA <=> Acetyl-CoA + H2O + Oxaloacetate (R00351, EC 2.3.3.1, 2.3.3.5). Catalysed by citrate synthase: U9J35_11460; 2-methylcitrate synthase: citZ (U9J35_16690).
Step 2: Citrate <=> Isocitrate. Citrate <=> cis-Aconitate + H2O (R01325, EC 4.2.1.3). Catalysed by aconitate hydratase A / 2-methylisocitrate dehydratase: acnA (U9J35_12105). Then: Isocitrate <=> cis-Aconitate + H2O (R01900, EC 4.2.1.3). Catalysed by aconitate hydratase A / 2-methylisocitrate dehydratase: acnA. Alternatively: Citrate <=> Isocitrate (R01324, EC 4.2.1.3). Catalysed by aconitate hydratase A / 2-methylisocitrate dehydratase: acnA.
Step 3: Isocitrate => 2-Oxoglutarate. Isocitrate + NADP+ <=> Oxalosuccinate + NADPH + H+ (R01899, EC 1.1.1.42). Catalysed by isocitrate dehydrogenase: icd (U9J35_16685). Then: Oxalosuccinate <=> 2-Oxoglutarate + CO2 (R00268, EC 1.1.1.42). Catalysed by isocitrate dehydrogenase: icd. Alternatively: Isocitrate + NADP+ <=> 2-Oxoglutarate + CO2 + NADPH + H+ (R00267, EC 1.1.1.42). Catalysed by isocitrate dehydrogenase: icd.
Step 4: 2-Oxoglutarate + Enzyme N6-(lipoyl)lysine => [Dihydrolipoyllysine-residue succinyltransferase] S-succinyldihydrolipoyllysine. 2-Oxoglutarate + Thiamin diphosphate <=> 3-Carboxy-1-hydroxypropyl-ThPP + CO2 (R00621, EC 1.2.4.2). Catalysed by 2-oxoglutarate dehydrogenase E1 component: U9J35_13025. Then: 3-Carboxy-1-hydroxypropyl-ThPP + Enzyme N6-(lipoyl)lysine <=> [Dihydrolipoyllysine-residue succinyltransferase] S-succinyldihydrolipoyllysine + Thiamin diphosphate (R03316, EC 1.2.4.2). Catalysed by 2-oxoglutarate dehydrogenase E1 component: U9J35_13025. Alternatively: 2-Oxoglutarate + Enzyme N6-(lipoyl)lysine <=> [Dihydrolipoyllysine-residue succinyltransferase] S-succinyldihydrolipoyllysine + CO2 (R01700, EC 1.2.4.2). Catalysed by 2-oxoglutarate dehydrogenase E1 component: U9J35_13025.
Step 5: [Dihydrolipoyllysine-residue succinyltransferase] S-succinyldihydrolipoyllysine <=> Succinyl-CoA + Enzyme N6-(dihydrolipoyl)lysine. Succinyl-CoA + Enzyme N6-(dihydrolipoyl)lysine <=> CoA + [Dihydrolipoyllysine-residue succinyltransferase] S-succinyldihydrolipoyllysine (R02570, EC 2.3.1.61). Catalysed by 2-oxoglutarate dehydrogenase E2 component (dihydrolipoamide succinyltransferase): odhB (U9J35_13020).
Step 6: Enzyme N6-(dihydrolipoyl)lysine <=> Enzyme N6-(lipoyl)lysine. Enzyme N6-(dihydrolipoyl)lysine + NAD+ <=> Enzyme N6-(lipoyl)lysine + NADH + H+ (R07618, EC 1.8.1.4). Catalysed by dihydrolipoyl dehydrogenase: lpdA (U9J35_02355), lpdA (U9J35_09065), lpdA (U9J35_14875).
Alternative to steps 4-5: 2-Oxoglutarate <=> Succinyl-CoA. 2 Reduced ferredoxin + Succinyl-CoA + CO2 + 2 H+ <=> 2 Oxidized ferredoxin + 2-Oxoglutarate + CoA (R01197, EC 1.2.7.11, 1.2.7.3). Catalysed by 2-oxoglutarate/2-oxoacid ferredoxin oxidoreductase subunit alpha: U9J35_10270; 2-oxoglutarate/2-oxoacid ferredoxin oxidoreductase subunit beta: U9J35_10275.
Step 7: Succinyl-CoA <=> Succinate. ATP + Succinate + CoA <=> ADP + Orthophosphate + Succinyl-CoA (R00405, EC 6.2.1.5). Catalysed by succinyl-CoA synthetase alpha subunit: sucD (U9J35_09810); succinyl-CoA synthetase beta subunit: sucC (U9J35_09805).
Step 8: Succinate <=> Fumarate. Quinone + Succinate <=> Hydroquinone + Fumarate (R02164, EC 1.3.5.1). Catalysed by succinate dehydrogenase flavoprotein subunit: sdhA (U9J35_16405); succinate dehydrogenase iron-sulfur subunit: sdhB (U9J35_16400); succinate dehydrogenase cytochrome b subunit: U9J35_16410.
Step 9: Fumarate <=> (S)-Malate. (S)-Malate <=> Fumarate + H2O (R01082, EC 4.2.1.2). Catalysed by fumarate hydratase, class I: U9J35_03155; fumarate hydratase, class II: fumC (U9J35_07475).
Step 10: (S)-Malate => Oxaloacetate. (S)-Malate + NAD+ <=> Oxaloacetate + NADH + H+ (R00342, EC 1.1.1.37). Catalysed by malate dehydrogenase: mdh (U9J35_16680). Alternatively: (S)-Malate + Quinone <=> Oxaloacetate + Hydroquinone (R00361, EC 1.1.5.4). Catalysed by malate dehydrogenase (quinone): U9J35_22410.

Pyruvate oxidation, pyruvate => acetyl-CoA (module M00307, complete in this genome):
Step 1: Pyruvate + Thiamin diphosphate => 2-(alpha-Hydroxyethyl)thiamine diphosphate. Pyruvate + Thiamin diphosphate <=> 2-(alpha-Hydroxyethyl)thiamine diphosphate + CO2 (R00014, EC 1.2.4.1). Catalysed by pyruvate dehydrogenase E1 component subunit alpha: pdhA (U9J35_02340), pdhA (U9J35_09050); pyruvate dehydrogenase E1 component subunit beta: U9J35_09055.
Step 2: 2-(alpha-Hydroxyethyl)thiamine diphosphate + Enzyme N6-(lipoyl)lysine <=> [Dihydrolipoyllysine-residue acetyltransferase] S-acetyldihydrolipoyllysine + Thiamin diphosphate (R03270, EC 1.2.4.1). Catalysed by pyruvate dehydrogenase E1 component subunit alpha: pdhA; pyruvate dehydrogenase E1 component subunit beta: U9J35_09055.
Step 3: [Dihydrolipoyllysine-residue acetyltransferase] S-acetyldihydrolipoyllysine <=> Acetyl-CoA + Enzyme N6-(dihydrolipoyl)lysine. Acetyl-CoA + Enzyme N6-(dihydrolipoyl)lysine <=> CoA + [Dihydrolipoyllysine-residue acetyltransferase] S-acetyldihydrolipoyllysine (R02569, EC 2.3.1.12). Catalysed by pyruvate dehydrogenase E2 component (dihydrolipoyllysine-residue acetyltransferase): U9J35_02350, U9J35_09060.
Alternative to steps 1-3: Pyruvate => Acetyl-CoA. Pyruvate + CoA + NAD+ <=> Acetyl-CoA + CO2 + NADH + H+ (R00209, EC 1.2.1.104). Catalysed by pyruvate dehydrogenase E1 component subunit alpha: pdhA; pyruvate dehydrogenase E1 component subunit beta: U9J35_09055; dihydrolipoyl dehydrogenase: lpdA; pyruvate dehydrogenase E2 component (dihydrolipoyllysine-residue acetyltransferase): U9J35_02350, U9J35_09060. Alternatively: 2 Reduced ferredoxin + Acetyl-CoA + CO2 + 2 H+ <=> 2 Oxidized ferredoxin + Pyruvate + CoA (R01196, EC 1.2.7.11). Catalysed by 2-oxoglutarate/2-oxoacid ferredoxin oxidoreductase subunit alpha: U9J35_10270; 2-oxoglutarate/2-oxoacid ferredoxin oxidoreductase subunit beta: U9J35_10275.
Step 4: Enzyme N6-(dihydrolipoyl)lysine <=> Enzyme N6-(lipoyl)lysine. Reaction R07618 (lpdA), as in step 6 of module M00009.

Further reactions:
Oxaloacetate => Phosphoenolpyruvate. ATP + Oxaloacetate <=> ADP + Phosphoenolpyruvate + CO2 (R00341, EC 4.1.1.49). Catalysed by phosphoenolpyruvate carboxykinase (ATP): pckA (U9J35_18105).
Pyruvate => Oxaloacetate. ATP + Pyruvate + HCO3- <=> ADP + Orthophosphate + Oxaloacetate (R00344, EC 6.4.1.1). Catalysed by pyruvate carboxylase: pyc (U9J35_09180).

Modules complete in this genome:
Citrate cycle, first carbon oxidation, oxaloacetate => 2-oxoglutarate (M00010)
Citrate cycle, second carbon oxidation, 2-oxoglutarate => oxaloacetate (M00011)
Gluconeogenesis, oxaloacetate => fructose-6P (M00003)
Citrate cycle (TCA cycle, Krebs cycle) (M00009)
Pyruvate oxidation, pyruvate => acetyl-CoA (M00307)
